Pyruvate fermentation in [Clostridium] saccharolyticum WM1

Class: Fermentation. Proteins placed by automatic annotation (unreviewed entries).

Sub-pathway: formate from pyruvate
Step 1 of 1: formate C-acetyltransferase (EC 2.3.1.54). Genes: Closa_0317 (D9R2W5)
  formate + acetyl-CoA = pyruvate + CoA [RHEA:11844]
